# glutathione synthase deficiency pathway

Organism: Mus musculus
Source: Rat Genome Database Pathway Ontology annotations
Evidence codes: ISO sequence orthology

A condition resulting from alterations in the glutathione biosynthesis pathway.

Genes annotated directly: ISO from SMPDB (11):
- Anpep (alanyl aminopeptidase, membrane)
- Casp7 (caspase 7)
- Gclc (glutamate-cysteine ligase, catalytic subunit)
- Gclm (glutamate-cysteine ligase, modifier subunit)
- Ggct (gamma-glutamyl cyclotransferase)
- Ggt6 (gamma-glutamyltransferase 6)
- Gpx1 (glutathione peroxidase 1)
- Gsr (glutathione reductase)
- Gss (glutathione synthetase)
- Gsto2 (glutathione S-transferase omega 2)
- Oplah (5-oxoprolinase (ATP-hydrolysing))

Identifier: PW:0002019
Synonyms: pyroglutamic aciduria pathway
Parent terms: is a inborn error of amino acid metabolism pathway
